1307414.3 (emmamglass/ProbioticsAndWomensHealth): Nicotinate and nicotinamide metabolism
Organism: Vibrio injensis
19 reactions and 29 genes.
The model file names no subsystems; reactions are grouped by the subsystem or pathway that their identifiers have in BiGG, VMH, KEGG or MetaCyc, so a group may be only a fragment of its pathway.
The model names genes by KEGG entries, such as dku:Desku_3124. These are probably homologs, not this organism's own genes.

- Methylitaconate <-> Dimethylmaleic acid in the cytosol. Methylitaconate delta2-delta3-isomerase (EC 5.3.3.6), encoded by dku:Desku_3124.
- H2O + NAD -> Nicotinamide ribonucleotide + AMP + 2 H+ in the cytosol. NAD diphosphatase (EC 3.6.1.22, 3.6.1.9), encoded by vfu:vfu_A00035 or vfu:vfu_A00844.
- H2O + Nicotinamide ribonucleotide <-> NH3 + Nicotinate ribonucleotide in the cytosol. Nicotinamide-D-ribonucleotide amidohydrolase (EC 3.5.1.42), encoded by salg:BS332_05815 or van:VAA_00703.
- Nicotinate ribonucleotide + PPi <-> Niacin + PRPP in the cytosol. Nicotinate Phosphoribosyltransferase (EC 2.4.2.11), encoded by aaxa:NCTC10138_01451 or vfl:AL536_06930.
- Nicotinate D-ribonucleoside + Phosphate <-> H+ + Niacin + Ribose 1-phosphate in the cytosol. Nicotinate D-ribonucleoside:orthophosphate ribosyltransferase (EC 2.4.2.1), encoded by vfl:AL536_17585 or apv:Apar_0977 or vfl:AL536_07180.
- H2O + Nicotinamide <-> NH3 + Niacin in the cytosol. Nicotinamidase (EC 3.5.1.19, 3.5.1.4), encoded by vcz:VAB027_465.
- N-Ribosylnicotinamide + Phosphate <-> Nicotinamide + H+ + Ribose 1-phosphate in the cytosol. N-Ribosylnicotinamide:orthophosphate ribosyltransferase (EC 2.4.2.1), encoded by vfl:AL536_17585 or apv:Apar_0977 or vfl:AL536_07180.
- H2O + Deamido-NAD <-> AMP + 2 H+ + Nicotinate ribonucleotide in the cytosol. Deamino-NAD+ nucleotidohydrolase (EC 3.6.1.22, 3.6.1.9), encoded by vfu:vfu_A00035 or vfu:vfu_A00844.
- H2O + Nicotinate ribonucleotide -> Phosphate + Nicotinate D-ribonucleoside in the cytosol. Nicotinate D-ribonucleotide phosphohydrolase (EC 3.1.3.5), encoded by pgb:H744_2c2152 or malk:MalAC0309_0015 or vfl:AL536_03135 or vfl:AL536_18150 or bih:BIP78_1623 or vfu:vfu_B00241.
- ATP + Nicotinate ribonucleotide -> PPi + Deamido-NAD in the cytosol. Atp:Nicotinamide-Nucleotide Adenylyltransferase, Nucleus (EC 2.7.7.1, 2.7.7.18), encoded by bex:A11Q_2530 or vfu:vfu_B00511.
- Deamido-NAD + ATP + NH3 -> NAD + PPi + AMP + 2 H+ in the cytosol. Nad(+) Synthetase (EC 6.3.1.5, 6.3.5.1), encoded by vvy:VVA0410.
- H2O + ATP + L-Glutamine + Deamido-NAD -> NAD + PPi + AMP + L-Glutamate + 2 H+ in the cytosol. Nad(+) Synthase (Glutamine-Hydrolysing) (EC 6.3.5.1), encoded by lhk:LHK_01269.
- H2O + Nicotinamide ribonucleotide <-> Phosphate + N-Ribosylnicotinamide in the cytosol. Nicotinamide ribonucleotide phosphohydrolase (EC 3.1.3.5), encoded by pgb:H744_2c2152 or malk:MalAC0309_0015 or vfl:AL536_03135 or vfl:AL536_18150 or bih:BIP78_1623 or vfu:vfu_B00241.
- H2O + N-Ribosylnicotinamide -> beta-D-Ribofuranose + H+ + Nicotinamide in the cytosol. N-ribosylnicotinamide ribohydrolase (EC 3.2.2.-, 3.2.2.1), encoded by mesp:C1M53_16995.
- ATP + Nicotinamide ribonucleotide <-> NAD + PPi in the cytosol. Atp:Nicotinamide-Nucleotide Adenylyltransferase, Nucleus (EC 2.7.7.1, 2.7.7.18), encoded by bex:A11Q_2530 or vfu:vfu_B00511.
- ATP + NAD <-> NADP + ADP + H+ in the cytosol. Rxnbwi-19.X (EC 2.7.1.23), encoded by vfl:AL536_16790.
- NAD + NADPH <-> NADH + NADP in the cytosol. Nad(P)(+) Transhydrogenase (B-Specific) (EC 1.6.1.1, 1.6.1.2, 1.6.1.3), encoded by vfl:AL536_03635 or vfl:AL536_20970 or vfu:vfu_B00203.
- O2 + L-Aspartate -> H2O2 + Iminoaspartate in the cytosol. L-Aspartate Oxidase (EC 1.4.3.16), encoded by vcz:VAB027_3094.
- Iminoaspartate + Glycerone-phosphate -> Quinolinate + 2 H2O + Phosphate + H+ in the cytosol. Quinolinate Synthase (EC 2.5.1.72), encoded by saga:M5M_19155 or vfu:vfu_A02339.